# Sulfur relay system - Methyloraptor flagellatus
KEGG pathway mflg04122
Organism: Methyloraptor flagellatus (Prokaryotes > Bacteria > Alphaproteobacteria > Methyloraptor)
Projected from a reference pathway through KEGG orthologs, so not all of it need apply to this organism.
Only part of this genome's gene assignments is listed here.
Class: Genetic Information Processing > Folding, sorting and degradation

## Genes
  mnmA (ABS361_01510): tRNA-uridine 2-sulfurtransferase [K00566; EC 2.8.1.13]
  sseA (ABS361_07705): thiosulfate/3-mercaptopyruvate sulfurtransferase [K01011; EC 2.8.1.1, 2.8.1.2]
  moaD (ABS361_02200): sulfur-carrier protein [K03636]
  moaC (ABS361_08500): cyclic pyranopterin monophosphate synthase [K03637; EC 4.6.1.17]
  moaB (ABS361_13475): molybdopterin adenylyltransferase [K03638; EC 2.7.7.75]
  moaA (ABS361_11825): GTP 3',8-cyclase [K03639; EC 4.1.99.22]
